Organism: Mycobacterium attenuatum. Proteins placed by automatic annotation (unreviewed entries).

Member: glycerol-3-phosphate dehydrogenase [NAD(P)(+)] (EC 1.1.1.94); glycerol-3-phosphate dehydrogenase (NAD(+)) (EC 1.1.1.8). Genes: gpsA2 (LAUMK136_00752, A0A498PTW2), gpsA (LAUMK136_01676, A0A498PVK0)
  sn-glycerol 3-phosphate + NAD(+) = dihydroxyacetone phosphate + NADH + H(+) [RHEA:11092]
  sn-glycerol 3-phosphate + NADP(+) = dihydroxyacetone phosphate + NADPH + H(+) [RHEA:11096]

Pathway: glycerophospholipid metabolism (membrane lipid metabolism) in Mycobacterium attenuatum.
